Organism: Advenella incenata. Proteins placed by automatic annotation (unreviewed entries).

Member: lipid IVA 3-deoxy-D-manno-octulosonic acid transferase (EC 2.4.99.12). Genes: EV681_0872 (A0A4Q7VRF4)
  lipid IVA (E. coli) + CMP-3-deoxy-beta-D-manno-octulosonate = alpha-Kdo-(2->6)-lipid IVA (E. coli) + CMP + H(+) [RHEA:28066]
Member: 3-deoxy-D-manno-octulosonic acid kinase (EC 2.7.1.166). Genes: kdkA (EV681_3869, A0A4Q7V8Q3)
  an alpha-Kdo-(2->6)-lipid IVA + ATP = a 4-O-phospho-alpha-Kdo-(2->6)-lipid IVA + ADP + H(+) [RHEA:74271]

Pathway: LPS core biosynthesis (bacterial outer membrane biogenesis) in Advenella incenata.
